Murein Biosynthesis in Vibrio ezurae NBRC 102218
Subsystem of EMBL GEMs Vibrio ezurae NBRC 102218, a genome-scale metabolic model of Vibrio ezurae NBRC 102218. It holds 12 reactions and 9 genes.
The model file names no subsystems; reactions are grouped by the subsystem or pathway that their identifiers have in BiGG, VMH, KEGG or MetaCyc, so a group may be only a fragment of its pathway.

1. Murein D,D-carboxypeptidase (murein5p3p) (periplasm) (MDDCP5pp), EC 3.4.16.4
   H2O + Two linked disacharide pentapeptide and tripeptide murein units (uncrosslinked, middle of chain) -> D-Alanine + Two linked disacharide tetrapeptide and tripeptide murein units (uncrosslinked, middle of chain)  (periplasm)
   Genes: WP_021713977.1 or WP_021714086.1 or WP_040889889.1

2. Murein polymerizing transglycosylase (MPTG)
   2 Undecaprenyl-diphospho-N-acetylmuramoyl-(N-acetylglucosamine)-L-ala-D-glu-meso-2,6-diaminopimeloyl-D-ala-D-ala [cytosol] -> 2 H+ [cytosol] + 2 Undecaprenyl diphosphate [cytosol] + Two linked disacharide pentapeptide murein units (uncrosslinked, middle of chain) [periplasm]
   Genes: WP_021712220.1 or WP_021713472.1 or WP_021714281.1 or (WP_021712220.1 and WP_021714873.1) or (WP_021713472.1 and WP_021714873.1) or (WP_021714281.1 and WP_021714873.1)

3. Murein crosslinking transpeptidase 1A:(A2pm->D-ala) (periplasm) (MCTP1App)
   Two linked disacharide pentapeptide murein units (uncrosslinked, middle of chain) -> D-Alanine + Two disacharide linked murein units, pentapeptide crosslinked tetrapeptide (A2pm->D-ala) (middle of chain)  (periplasm)
   Genes: WP_021712220.1 or WP_021714281.1 or WP_021714378.1 or WP_084621701.1

4. Murein D,D-carboxypeptidase (murein5px4p) (periplasm) (MDDCP1pp), EC 3.4.16.4
   H2O + Two disacharide linked murein units, pentapeptide crosslinked tetrapeptide (A2pm->D-ala) (middle of chain) -> D-Alanine + Two disacharide linked murein units, tetrapeptide corsslinked tetrapeptide (A2pm->D-ala) (middle of chain)  (periplasm)
   Genes: WP_021713977.1 or WP_021714086.1 or WP_040889889.1

5. Murein L,D-carboxypeptidase (murein5px4p) (periplasm) (MLDCP1App), EC 3.4.17.13
   H2O + Two disacharide linked murein units, pentapeptide crosslinked tetrapeptide (A2pm->D-ala) (middle of chain) -> D-Alanyl-D-alanine + Two disacharide linked murein units, tripeptide crosslinked tetrapeptide (A2pm->D-ala) (middle of chain)  (periplasm)

6. Murein crosslinking transpeptidase 1B:(A2pm->A2pm) (periplasm) (MCTP1Bpp)
   Two linked disacharide pentapeptide murein units (uncrosslinked, middle of chain) -> D-Alanyl-D-alanine + Two disacharide linked murein units, pentapeptide corsslinked tripeptide (A2pm->A2pm) (middle of chain)  (periplasm)
   Genes: WP_021712220.1 or WP_021714281.1

7. Murein L,D-carboxypeptidase (murein5px3p) (periplasm) (MLDCP3App), EC 3.4.17.13
   H2O + Two disacharide linked murein units, pentapeptide corsslinked tripeptide (A2pm->A2pm) (middle of chain) -> D-Alanyl-D-alanine + Two disacharide linked murein units, tripeptide crosslinked tripeptide (A2pm->A2pm) (middle of chain)  (periplasm)

8. Murein D,D-carboxypeptidase (murein5p5p) (periplasm) (MDDCP3pp), EC 3.4.16.4
   H2O + Two linked disacharide pentapeptide murein units (uncrosslinked, middle of chain) -> D-Alanine + Two linked disacharide pentapeptide and tetrapeptide murein units (uncrosslinked, middle of chain)  (periplasm)
   Genes: WP_021713977.1 or WP_021714086.1 or WP_040889889.1

9. Murein D,D-carboxypeptidase (murein5p4p) (periplasm) (MDDCP4pp), EC 3.4.16.4
   H2O + Two linked disacharide pentapeptide and tetrapeptide murein units (uncrosslinked, middle of chain) -> D-Alanine + Two linked disacharide tetrapeptide murein units (uncrosslinked, middle of chain)  (periplasm)
   Genes: WP_021713977.1 or WP_021714086.1 or WP_040889889.1

10. Murein polymerizing transglycosylase 2 (three linked units) (MPTG2)
   Undecaprenyl-diphospho-N-acetylmuramoyl-(N-acetylglucosamine)-L-ala-D-glu-meso-2,6-diaminopimeloyl-D-ala-D-ala [cytosol] + Two linked disacharide pentapeptide murein units (uncrosslinked, middle of chain) [periplasm] -> H+ [cytosol] + Undecaprenyl diphosphate [cytosol] + Three linked disacharide pentapeptide murein units (uncrosslinked, middle of chain) [periplasm]
   Genes: WP_021712220.1 or WP_021713472.1 or WP_021714281.1 or (WP_021712220.1 and WP_021714873.1) or (WP_021713472.1 and WP_021714873.1) or (WP_021714281.1 and WP_021714873.1)

11. Murein crosslinking transpeptidase 1A:(A2pm->D-ala) (periplasm) (MCTP2App)
   Three linked disacharide pentapeptide murein units (uncrosslinked, middle of chain) -> 2 D-Alanine + Three disacharide linked murein units (pentapeptide crosslinked tetrapeptide (A2pm->D-ala) tetrapeptide corsslinked tetrapeptide (A2pm->D-ala)) (middle of chain)  (periplasm)
   Genes: WP_021712220.1 or WP_021714281.1 or WP_021714378.1 or WP_084621701.1

12. Murein D,D-carboxypeptidase (murein5px4px4p) (periplasm) (MDDCP2pp), EC 3.4.16.4
   H2O + Three disacharide linked murein units (pentapeptide crosslinked tetrapeptide (A2pm->D-ala) tetrapeptide corsslinked tetrapeptide (A2pm->D-ala)) (middle of chain) -> D-Alanine + Three disacharide linked murein units (tetrapeptide crosslinked tetrapeptide (A2pm->D-ala) & tetrapeptide corsslinked tetrapeptide (A2pm->D-ala)) (middle of chain)  (periplasm)
   Genes: WP_021713977.1 or WP_021714086.1 or WP_040889889.1

Genes: WP_021712220.1, WP_021714281.1, WP_021714378.1, WP_084621701.1, WP_021713977.1, WP_021714086.1, WP_040889889.1, WP_021713472.1, WP_021714873.1